MapMan bin: RNA biosynthesis > RNA polymerase II-dependent transcription > RNA polymerase-II phosphorylation/dephosphorylation > CTDK-I protein kinase complex > catalytic component CDKC-1/CTK1
Species: Avicennia marina
Database: MapMan bin assignment (PLAZA 5.0)
Identifier: 15.3.2.1.1
Parent bin: RNA biosynthesis > RNA polymerase II-dependent transcription > RNA polymerase-II phosphorylation/dephosphorylation > CTDK-I protein kinase complex

Genes assigned to this bin (1):
- MSTRG.12418
